L-tryptophan biosynthesis in Absicoccus porci

Class: Amino-acid biosynthesis. Proteins placed by automatic annotation (unreviewed entries).

Sub-pathway: L-tryptophan from chorismate
Step 1 of 5: anthranilate synthase (EC 4.1.3.27). Genes: trpE (EDX97_00770, A0A3N0I3R8)
  chorismate + L-glutamine = anthranilate + pyruvate + L-glutamate + H(+) [RHEA:21732]
Step 2 of 5: anthranilate phosphoribosyltransferase (EC 2.4.2.18). Genes: trpD (EDX97_00780, A0A3N0I4A0)
  N-(5-phospho-beta-D-ribosyl)anthranilate + diphosphate = 5-phospho-alpha-D-ribose 1-diphosphate + anthranilate [RHEA:11768]
Step 3 of 5: phosphoribosylanthranilate isomerase (EC 5.3.1.24). Genes: trpF (EDX97_00790, A0A3N0I2B1)
  N-(5-phospho-beta-D-ribosyl)anthranilate = 1-(2-carboxyphenylamino)-1-deoxy-D-ribulose 5-phosphate [RHEA:21540]
Step 4 of 5: indole-3-glycerol-phosphate synthase (EC 4.1.1.48). Genes: trpC (EDX97_00785, A0A3N0I2A0)
  1-(2-carboxyphenylamino)-1-deoxy-D-ribulose 5-phosphate + H(+) = (1S,2R)-1-C-(indol-3-yl)glycerol 3-phosphate + CO2 + H2O [RHEA:23476]
Step 5 of 5: tryptophan synthase (EC 4.2.1.20). Genes: trpB (EDX97_00795, A0A3N0I2A7), trpA (EDX97_00800, A0A3N0I3J5)
  (1S,2R)-1-C-(indol-3-yl)glycerol 3-phosphate + L-serine = D-glyceraldehyde 3-phosphate + L-tryptophan + H2O [RHEA:10532]
